diphthamide biosynthesis I (archaea)

Organism: Zea mays Oh43
Source: MaizeGDB_E2P2_Oh43 E2P2 pathway table (computationally predicted pathway/genome database)

Identifier: PWY-6482
Pathway class: Modification of Amino Acid Within Proteins
Evidence in the reference record: computational

Summary (from the reference record of this pathway):
Summary from MetaCyc:

Diphthamide is a unique posttranslationally modified histidine residue found only in translation elongation factor 2 (eEF-2). This factor is found in archaebacteria and in all eukaryotes, but not in eubacteria, and is conserved from archaebacteria to humans. The role of diphthamide is still not understood. Mutants defective in its biosynthesis are viable in yeast, but mutant mice are retarded in growth and development, and almost always die before birth [PMID 16648478, 18765564]. A potential role of diphthamide may be to protect ribosomes fom ribosome-inactivating proteins (such as ricin), which are widely distributed in nature [PMID 18460012].

The conversion of L-histidine to Diphthamide is a complex process. It starts by the transfer of a 3-amino-3-carboxypropyl moiety from S-adenosyl-L-methionine. Four different genes of Saccharomyces cerevisiae have been shown to be required for this step. Three of these genes, G-11954, G-11955 and G-11956, are believed to form a 2-(3-amino-3-carboxypropyl)histidine synthase complex [PMID 8406038, 15485916]. The fourth gene, G3O-31725, is similar to DnaJ-type chaperones, and is assumed to be responsible for the proper folding of one or more of the other DPH proteins [PMID 15485916].

The next step, catalyzed by the G-11958-encoded diphthine synthase, is the transfer of three methyl groups, donated by three molecules of S-adenosyl-L-methionine, to form a diphtine residue [PMID 1508200]. The last step is the amidation of diphtine to diphthamide, catalyzed by the G-15503-encoded diphthine—ammonia ligase [PMID 23169644].

Diphthamide serves as the target for two important bacterial toxins - the diphtheria toxin (DT) and the Pseudomonas endotoxin A. Both toxins catalyze the transfer of ADP-D-ribose from NAD+ to a diphthamide-[translation elongation factor 2] on eEF-2, inactivating it and halting cellular protein synthesis, causing cell death [PMID 15485916]. By targeting this unique modified amino acid which does not exist in bacteria, these pathogens are able to shut down the eukaryotic protein synthesis machinery without jeopardizing their own system.

Reactions in order:
1. S-adenosyl-L-methionine + an L-histidine-[translation elongation factor 2] => a 2-[(3S)-3-amino-3-carboxypropyl]-L-histidine-[translation elongation factor 2] + S-methyl-5'-thioadenosine + H+ (EC 2.5.1.108; RXN-11371)
   enzyme: 2-(3-amino-3-carboxypropyl)histidine synthase, encoded by Zm00039ab064410, Zm00039ab264290, Zm00039ab279930, Zm00039ab397030
2. 3 S-adenosyl-L-methionine + a 2-[(3S)-3-amino-3-carboxypropyl]-L-histidine-[translation elongation factor 2] => a diphthine-[translation elongation factor 2] + 3 S-adenosyl-L-homocysteine + 3 H+ (EC 2.1.1.98; RXN-14326)
   no enzyme is linked to this step in the database
3. a diphthine-[translation elongation factor 2] + ammonium + ATP => H+ + a diphthamide-[translation elongation factor 2] + AMP + diphosphate (EC 6.3.1.14; DIPHTINE--AMMONIA-LIGASE-RXN)
   enzyme: diphthine--ammonia ligase, encoded by Zm00039ab263980

Genes (5): Zm00039ab064410, Zm00039ab264290, Zm00039ab279930, Zm00039ab397030, Zm00039ab263980
